UDP-N-acetyl-alpha-D-glucosamine biosynthesis in Massilia timonae CCUG 45783

Class: Nucleotide-sugar biosynthesis. Proteins placed by automatic annotation (unreviewed entries).

Sub-pathway: UDP-N-acetyl-alpha-D-glucosamine from N-acetyl-alpha-D-glucosamine 1-phosphate
Step 1 of 1: UDP-N-acetylglucosamine diphosphorylase (EC 2.7.7.23); glucosamine-1-phosphate N-acetyltransferase (EC 2.3.1.157). Genes: glmU (HMPREF9710_00763, K9E3V2)
  N-acetyl-alpha-D-glucosamine 1-phosphate + UTP + H(+) = UDP-N-acetyl-alpha-D-glucosamine + diphosphate [RHEA:13509]
  alpha-D-glucosamine 1-phosphate + acetyl-CoA = N-acetyl-alpha-D-glucosamine 1-phosphate + CoA + H(+) [RHEA:13725]
